L-lysine biosynthesis via DAP pathway in Mycobacterium shottsii

Class: Amino-acid biosynthesis. Proteins placed by automatic annotation (unreviewed entries).

Sub-pathway: (S)-tetrahydrodipicolinate from L-aspartate
Step 1 of 4: aspartate kinase (EC 2.7.2.4). Genes: ask (MSHO_10350, A0A7I7L7Q2)
  L-aspartate + ATP = 4-phospho-L-aspartate + ADP [RHEA:23776]
Step 2 of 4: aspartate-semialdehyde dehydrogenase (EC 1.2.1.11). Genes: asd (MSHO_10360, A0A7I7L6K7)
  L-aspartate 4-semialdehyde + phosphate + NADP(+) = 4-phospho-L-aspartate + NADPH + H(+) [RHEA:24284]
Step 3 of 4: 4-hydroxy-tetrahydrodipicolinate synthase (EC 4.3.3.7). Genes: dapA (MSHO_52320, A0A7I7LJZ4)
  L-aspartate 4-semialdehyde + pyruvate = (2S,4S)-4-hydroxy-2,3,4,5-tetrahydrodipicolinate + H2O + H(+) [RHEA:34171]
Step 4 of 4: 4-hydroxy-tetrahydrodipicolinate reductase (EC 1.17.1.8). Genes: dapB_3 (MSHO_52560, A0A7I7LIT4)
  (S)-2,3,4,5-tetrahydrodipicolinate + NADP(+) + H2O = (2S,4S)-4-hydroxy-2,3,4,5-tetrahydrodipicolinate + NADPH + H(+) [RHEA:35331]
  (S)-2,3,4,5-tetrahydrodipicolinate + NAD(+) + H2O = (2S,4S)-4-hydroxy-2,3,4,5-tetrahydrodipicolinate + NADH + H(+) [RHEA:35323]

Sub-pathway: LL-2,6-diaminopimelate from (S)-tetrahydrodipicolinate (succinylase route)
Step 1 of 3: 2,3,4,5-tetrahydropyridine-2,6-dicarboxylate N-succinyltransferase (EC 2.3.1.117). Genes: dapD (MSHO_15320, A0A7I7L977)
  (S)-2,3,4,5-tetrahydrodipicolinate + succinyl-CoA + H2O = (S)-2-succinylamino-6-oxoheptanedioate + CoA [RHEA:17325]

Sub-pathway: DL-2,6-diaminopimelate from LL-2,6-diaminopimelate
Step 1 of 1: diaminopimelate epimerase (EC 5.1.1.7). Genes: dapF (MSHO_52000, A0A7I7LJ61)
  (2S,6S)-2,6-diaminopimelate = meso-2,6-diaminopimelate [RHEA:15393]

Sub-pathway: L-lysine from DL-2,6-diaminopimelate
Step 1 of 1: diaminopimelate decarboxylase (EC 4.1.1.20). Genes: lysA (MSHO_00950, A0A7I7L513)
  meso-2,6-diaminopimelate + H(+) = L-lysine + CO2 [RHEA:15101]
